Carbohydrate-active enzymes of one genome, by CAZy family (locus or protein name [GenBank protein]).
Glycoside Hydrolases (GH) in 23 proteins; GlycosylTransferases (GT) in 50 proteins; Carbohydrate Esterases (CE) in 5 proteins; Carbohydrate-Binding Modules (CBM) in 2 proteins

GH1
  PGA2_c07620 (BglA) [AFO86778.1]
GH3
  PGA2_c11000 [AFO87109.1]
GH13
  PGA2_c07670 (AglA) [AFO86783.1]
GH16
  PGA2_239p0030 [AFO89430.1]
GH18+CE4+GT2
  PGA2_c01410 [AFO86166.1]
GH23
  PGA2_c05740 [AFO86592.1]
  PGA2_c14030 [AFO87407.1]
  PGA2_c17720 [AFO87769.1]
  PGA2_c26870 [AFO88663.1]
GH25
  PGA2_c27870 [AFO88762.1]
GH36
  PGA2_c06890 (RafA) [AFO86706.1]
GH42
  PGA2_c06830 (BgaB) [AFO86700.1]
GH102
  PGA2_c33410 [AFO89302.1]
GH103
  PGA2_c12480 [AFO87255.1]
  PGA2_c30080 [AFO88978.1]
  PGA2_c34640 [AFO89422.1]
  PGA2_239p0650 [AFO89492.1]
  PGA2_239p0770 [AFO89504.1]
GH108
  PGA2_c16860 [AFO87683.1]
GH186
  PGA2_c12290 (MdoG) [AFO87236.1]
GH188
  PGA2_c13020 [AFO87308.1]
GHnc
  PGA2_c31580 [AFO89121.1]
  PGA2_c33900 [AFO89350.1]
GT1
  PGA2_c03900 [AFO86410.1]
  PGA2_c03940 [AFO86414.1]
GT2
  PGA2_c01900 [AFO86211.1]
  PGA2_c04650 [AFO86483.1]
  PGA2_c04870 [AFO86505.1]
  PGA2_c04920 [AFO86510.1]
  PGA2_c04960 [AFO86514.1]
  PGA2_c06220 [AFO86640.1]
  PGA2_c12280 (MdoH) [AFO87235.1]
  PGA2_c16340 [AFO87634.1]
  PGA2_c25850 [AFO88567.1]
  PGA2_239p0050 [AFO89432.1]
  PGA2_239p0100 [AFO89437.1]
  PGA2_239p0110 [AFO89438.1]
  PGA2_71p390 [AFO89744.1]
  PGA2_71p450 [AFO89750.1]
  PGA2_239p0060 [AFO89433.1]
GT4
  PGA2_c03930 (WcaL) [AFO86413.1]
  PGA2_c04860 [AFO86504.1]
  PGA2_c10050 [AFO87014.1]
  PGA2_71p080 [AFO89714.1]
  PGA2_71p380 [AFO89743.1]
  PGA2_c03920 (probable fragment) [AFO86412.1]
GT11
  PGA2_c31330 [AFO89096.1]
GT14
  PGA2_c27440 [AFO88720.1]
  PGA2_c34140 [AFO89374.1]
GT19
  PGA2_c14220 (LpxB) [AFO87426.1]
GT25
  PGA2_c31260 [AFO89089.1]
GT26
  PGA2_c04950 [AFO86513.1]
GT28
  PGA2_c09500 (MurG) [AFO86959.1]
GT30
  PGA2_c10060 (WaaA) [AFO87015.1]
  PGA2_c31760 [AFO89139.1]
GT32+GTnc
  PGA2_c21370 [AFO88126.1]
GT41
  PGA2_c15330 [AFO87536.1]
  PGA2_c17130 [AFO87710.1]
  PGA2_c29540 [AFO88925.1]
GT51
  PGA2_c19170 (MrcA) [AFO87913.1]
  PGA2_c27310 [AFO88707.1]
  PGA2_c34300 (MtgA) [AFO89388.1]
  PGA2_c00840 (PbpC) [AFO86109.1]
GT107+GT107
  PGA2_c08620 (KpsC) [AFO86875.1]
GT119
  PGA2_c24570 (MrdB) [AFO88439.1]
  PGA2_c09490 (FtsW) [AFO86958.1]
GTnc
  PGA2_c10780 [AFO87087.1]
  PGA2_c21380 [AFO88127.1]
  PGA2_239p1750 [AFO89598.1]
  PGA2_c11780 [AFO87185.1]
  PGA2_c22810 [AFO88270.1]
CE4
  PGA2_c05040 [AFO86522.1]
CE9
  PGA2_c25880 (NagA) [AFO88570.1]
  PGA2_c20180 (fragment) [AFO88009.1]
CE11
  PGA2_c09590 (LpxC) [AFO86968.1]
CBM50
  PGA2_c18140 [AFO87810.1]
CBM50+CBM50
  PGA2_c10600 [AFO87069.1]

This is Phaeobacter inhibens 2.10.